Nitrate reduction (assimilation) in Mucilaginibacter hurinus

Class: Nitrogen metabolism. Proteins placed by automatic annotation (unreviewed entries).

Other members. Genes: DJ568_16835 (A0A367GLQ2)
